A KEGG organism pathway
Organism: Acetobacter ascendens (Prokaryotes > Bacteria > Alphaproteobacteria > Acetobacter)
Projected from a reference pathway through KEGG orthologs, so not all of it need apply to this organism.

[Reaction sequence 1]
Step 1: L-Glutamate => L-Glutamyl 5-phosphate. ATP + L-Glutamate <=> ADP + L-Glutamyl 5-phosphate (R00239, EC 2.7.2.11). Catalysed by glutamate 5-kinase: A4S02_07550.
Step 2: L-Glutamyl 5-phosphate => L-Glutamate 5-semialdehyde. L-Glutamate 5-semialdehyde + Orthophosphate + NADP+ <=> L-Glutamyl 5-phosphate + NADPH + H+ (R03313, EC 1.2.1.41). Catalysed by glutamate-5-semialdehyde dehydrogenase: A4S02_10290.
Step 3: L-Glutamate 5-semialdehyde <=> (S)-1-Pyrroline-5-carboxylate. L-Glutamate 5-semialdehyde <=> (S)-1-Pyrroline-5-carboxylate + H2O (R03314). Non-enzymatic.
Step 4: (S)-1-Pyrroline-5-carboxylate <=> L-Proline. L-Proline + NADP+ <=> (S)-1-Pyrroline-5-carboxylate + NADPH + H+ (R01251, EC 1.5.1.2). Catalysed by pyrroline-5-carboxylate reductase: A4S02_12005.

[Reaction sequence 2]
Step 1: L-Proline => (S)-1-Pyrroline-5-carboxylate. L-Proline + Quinone <=> (S)-1-Pyrroline-5-carboxylate + Hydroquinone (R01253, EC 1.5.5.2). Catalysed by RHH-type transcriptional regulator, proline utilization regulon repressor / proline dehydrogenase / delta 1-pyrroline-5-carboxylate dehydrogenase: putA (A4S02_01565).
Step 2: (S)-1-Pyrroline-5-carboxylate <=> L-Glutamate 5-semialdehyde. L-Glutamate 5-semialdehyde <=> (S)-1-Pyrroline-5-carboxylate + H2O (R03314). Non-enzymatic.
Step 3: L-Glutamate 5-semialdehyde => L-Glutamate. L-Glutamate 5-semialdehyde + NADP+ + H2O <=> L-Glutamate + NADPH + H+ (R13148, EC 1.2.1.88). Catalysed by RHH-type transcriptional regulator, proline utilization regulon repressor / proline dehydrogenase / delta 1-pyrroline-5-carboxylate dehydrogenase: putA.

[Reaction sequence 3 (genes listed for only part of it)]
Step 1: L-Arginine => Agmatine. Reaction R00566. No gene is listed for this step.
Step 2: Agmatine => Putrescine. Reaction R01157. No gene is listed for this step.
Step 3: New starting compound: S-Adenosyl-L-methionine => S-Adenosylmethioninamine. S-Adenosyl-L-methionine + H+ <=> S-Adenosylmethioninamine + CO2 (R00178, EC 4.1.1.50). Catalysed by S-adenosylmethionine decarboxylase: A4S02_13715.
Step 4: S-Adenosylmethioninamine + Putrescine => Spermidine. S-Adenosylmethioninamine + Putrescine <=> 5'-Methylthioadenosine + Spermidine (R01920, EC 2.5.1.16). Catalysed by spermidine synthase: A4S02_13720.

[Reaction sequence 4 (genes listed for only part of it)]
Step 1: Putrescine => N-Acetylputrescine. Reaction R01156. No gene is listed for this step.
Step 2: N-Acetylputrescine => N4-Acetylaminobutanal. N-Acetylputrescine + H2O + Oxygen <=> N4-Acetylaminobutanal + Ammonia + Hydrogen peroxide (R04025, EC 1.4.3.4). Catalysed by monoamine oxidase: A4S02_06135.
Step 3: N4-Acetylaminobutanal => 4-Acetamidobutanoate. N4-Acetylaminobutanal + NAD+ + H2O <=> 4-Acetamidobutanoate + NADH + H+ (R05050, EC 1.2.1.3). Catalysed by aldehyde dehydrogenase (NAD+): A4S02_08160.
Step 4: 4-Acetamidobutanoate => 4-Aminobutanoate. Reaction R01987. No gene is listed for this step.

[Further reactions]
  (S)-1-Pyrroline-5-carboxylate <=> L-Proline. L-Proline + NAD+ <=> (S)-1-Pyrroline-5-carboxylate + NADH + H+ (R01248, EC 1.5.1.2). Catalysed by pyrroline-5-carboxylate reductase: A4S02_12005.
  L-Ornithine => Putrescine. L-Ornithine <=> Putrescine + CO2 (R00670, EC 4.1.1.17). Catalysed by ornithine decarboxylase: A4S02_13275.
  4-Aminobutyraldehyde => 4-Aminobutanoate. 4-Aminobutyraldehyde + NADP+ + H2O <=> 4-Aminobutanoate + NADPH + H+ (R01986, EC 1.2.1.3). Catalysed by aldehyde dehydrogenase (NAD+): A4S02_08160.
  4-Aminobutyraldehyde => 4-Aminobutanoate. 4-Aminobutyraldehyde + NAD+ + H2O <=> 4-Aminobutanoate + NADH + H+ (R02549, EC 1.2.1.3). Catalysed by aldehyde dehydrogenase (NAD+): A4S02_08160.
  Creatinine <=> Creatine. Creatinine + H2O <=> Creatine (R01884, EC 3.5.2.10). Catalysed by creatinine amidohydrolase: A4S02_12260.
  L-Glutamate 5-semialdehyde => L-Glutamate. L-Glutamate 5-semialdehyde + NAD+ + H2O <=> L-Glutamate + NADH + H+ (R00245, EC 1.2.1.88). Catalysed by RHH-type transcriptional regulator, proline utilization regulon repressor / proline dehydrogenase / delta 1-pyrroline-5-carboxylate dehydrogenase: putA.
  (S)-1-Pyrroline-5-carboxylate => L-Glutamate. (S)-1-Pyrroline-5-carboxylate + NAD+ + 2 H2O <=> L-Glutamate + NADH + H+ (R00707, EC 1.2.1.88). Catalysed by RHH-type transcriptional regulator, proline utilization regulon repressor / proline dehydrogenase / delta 1-pyrroline-5-carboxylate dehydrogenase: putA.
  L-1-Pyrroline-3-hydroxy-5-carboxylate => Hydroxyproline. Hydroxyproline + NAD+ <=> L-1-Pyrroline-3-hydroxy-5-carboxylate + NADH + H+ (R03291, EC 1.5.1.2). Catalysed by pyrroline-5-carboxylate reductase: A4S02_12005.
  L-1-Pyrroline-3-hydroxy-5-carboxylate => Hydroxyproline. Hydroxyproline + NADP+ <=> L-1-Pyrroline-3-hydroxy-5-carboxylate + NADPH + H+ (R03293, EC 1.5.1.2). Catalysed by pyrroline-5-carboxylate reductase: A4S02_12005.
  L-4-Hydroxyglutamate semialdehyde => L-erythro-4-Hydroxyglutamate. L-erythro-4-Hydroxyglutamate + NADH + H+ <=> L-4-Hydroxyglutamate semialdehyde + NAD+ + H2O (R05051, EC 1.2.1.88). Catalysed by RHH-type transcriptional regulator, proline utilization regulon repressor / proline dehydrogenase / delta 1-pyrroline-5-carboxylate dehydrogenase: putA.
  L-erythro-4-Hydroxyglutamate => (4R)-4-Hydroxy-2-oxoglutarate. L-erythro-4-Hydroxyglutamate + 2-Oxoglutarate <=> (4R)-4-Hydroxy-2-oxoglutarate + L-Glutamate (R05052, EC 2.6.1.1). Catalysed by aspartate aminotransferase: A4S02_07925, A4S02_07930.
  L-1-Pyrroline-3-hydroxy-5-carboxylate => L-erythro-4-Hydroxyglutamate. L-1-Pyrroline-3-hydroxy-5-carboxylate + NAD+ + 2 H2O <=> L-erythro-4-Hydroxyglutamate + NADH + H+ (R04444, EC 1.2.1.88). Catalysed by RHH-type transcriptional regulator, proline utilization regulon repressor / proline dehydrogenase / delta 1-pyrroline-5-carboxylate dehydrogenase: putA.
  L-1-Pyrroline-3-hydroxy-5-carboxylate => L-erythro-4-Hydroxyglutamate. L-1-Pyrroline-3-hydroxy-5-carboxylate + NADP+ + 2 H2O <=> L-erythro-4-Hydroxyglutamate + NADPH + H+ (R04445, EC 1.2.1.88). Catalysed by RHH-type transcriptional regulator, proline utilization regulon repressor / proline dehydrogenase / delta 1-pyrroline-5-carboxylate dehydrogenase: putA.
  1-Pyrroline-2-carboxylate => L-Proline. L-Proline + NAD+ <=> 1-Pyrroline-2-carboxylate + NADH + H+ (R01246, EC 1.5.1.1). Catalysed by 1-piperideine-2-carboxylate/1-pyrroline-2-carboxylate reductase [NAD(P)H]: A4S02_02110.
  1-Pyrroline-2-carboxylate => L-Proline. L-Proline + NADP+ <=> 1-Pyrroline-2-carboxylate + NADPH + H+ (R01249, EC 1.5.1.1). Catalysed by 1-piperideine-2-carboxylate/1-pyrroline-2-carboxylate reductase [NAD(P)H]: A4S02_02110.
  Peptide => L-Proline. Peptide + H2O <=> L-Proline + Peptide (R00135, EC 3.4.11.5). Catalysed by proline iminopeptidase: A4S02_07255.

Name of this pathway: Arginine and proline metabolism - Acetobacter ascendens
KEGG pathway aasc00330
Class: Metabolism > Amino acid metabolism

[Modules complete in this genome]
  Proline biosynthesis, glutamate => proline (M00015)
  Proline degradation, proline => glutamate (M00970)
